Pentose phosphate pathway in Sporolactobacillus laevolacticus DSM 442
Subsystem of EMBL GEMs Sporolactobacillus laevolacticus DSM 442, a genome-scale metabolic model of Sporolactobacillus laevolacticus DSM 442. It holds 10 reactions and 11 genes.
The model file names no subsystems; reactions are grouped by the subsystem or pathway that their identifiers have in BiGG, VMH, KEGG or MetaCyc, so a group may be only a fragment of its pathway.

1. 2-dehydro-3-deoxy-phosphogluconate aldolase (EDA), EC 4.1.2.55
   2-Dehydro-3-deoxy-D-gluconate 6-phosphate => Glyceraldehyde 3-phosphate + Pyruvate  (cytosol)
   Genes: WP_084297813.1

2. Transaldolase (TALA), EC 2.2.1.2
   Glyceraldehyde 3-phosphate + Sedoheptulose 7-phosphate <=> D-Erythrose 4-phosphate + D-Fructose 6-phosphate  (cytosol)
   Genes: WP_084297815.1

3. Transketolase (TKT2), EC 2.2.1.1
   D-Erythrose 4-phosphate + D-Xylulose 5-phosphate <=> D-Fructose 6-phosphate + Glyceraldehyde 3-phosphate  (cytosol)
   Genes: WP_023510864.1 or WP_023510895.1

4. Transketolase (TKT1), EC 2.2.1.1
   Alpha-D-Ribose 5-phosphate + D-Xylulose 5-phosphate <=> Glyceraldehyde 3-phosphate + Sedoheptulose 7-phosphate  (cytosol)
   Genes: WP_023510864.1 or WP_023510895.1

5. Glucose 6-phosphate dehydrogenase (G6PDH2r), EC 1.1.1.49
   D-Glucose 6-phosphate + NADP+ <=> 6-phospho-D-glucono-1,5-lactone + H+ + NADPH  (cytosol)
   Genes: WP_023510001.1

6. 6-phosphogluconolactonase (PGL), EC 3.1.1.31
   6-phospho-D-glucono-1,5-lactone + H2O => 6-Phospho-D-gluconate + H+  (cytosol)
   Genes: WP_023509638.1

7. Phosphogluconate dehydrogenase (GND), EC 1.1.1.44
   6-Phospho-D-gluconate + NADP+ => CO2 + NADPH + D-Ribulose 5-phosphate  (cytosol)
   Genes: WP_023510025.1

8. Ribulose 5-phosphate 3-epimerase (RPE), EC 5.1.3.1
   D-Ribulose 5-phosphate <=> D-Xylulose 5-phosphate  (cytosol)
   Genes: WP_023511064.1

9. Ribose-5-phosphate isomerase (RPI), EC 5.3.1.6
   Alpha-D-Ribose 5-phosphate <=> D-Ribulose 5-phosphate  (cytosol)
   Genes: WP_023509601.1 or WP_023511646.1

10. Glucose 6 phosphate isomerase (G6PI), EC 5.3.1.9
   D-Glucose 6-phosphate <=> Beta D glucose 6 phosphate  (cytosol)
   Genes: WP_023509155.1

Genes: WP_084297813.1, WP_023510001.1, WP_023509155.1, WP_023510025.1, WP_023509638.1, WP_023511064.1, WP_023509601.1, WP_023511646.1, WP_084297815.1, WP_023510864.1, WP_023510895.1